EMBL GEMs Pedobacter steynii DX4: Transport, Inner Membrane
Organism: Pedobacter steynii DX4
115 reactions and 39 genes.
The model file names no subsystems; reactions are grouped by the subsystem or pathway that their identifiers have in BiGG, VMH, KEGG or MetaCyc, so a group may be only a fragment of its pathway.

- ATP [cytosol] + H2O [cytosol] + 1,4-alpha-D-glucan [periplasm] -> 1,4-alpha-D-glucan [cytosol] + ADP [cytosol] + H+ [cytosol] + Phosphate [cytosol]. 1,4-alpha-D-glucan transport via ABC system (periplasm), no gene assigned.
- 2-Acyl-sn-glycero-3-phosphoglycerol (n-C12:0) [periplasm] -> 2-Acyl-sn-glycero-3-phosphoglycerol (n-C12:0) [cytosol]. 2-Acyl-sn-glycero-3-phosphoglycerol (n-C12:0) transporter via facilitated diffusion (periplasm), no gene assigned.
- 2-Acyl-sn-glycero-3-phosphoglycerol (n-C14:0) [periplasm] -> 2-Acyl-sn-glycero-3-phosphoglycerol (n-C14:0) [cytosol]. 2-Acyl-sn-glycero-3-phosphoglycerol (n-C14:0) transporter via facilitated diffusion (periplasm), no gene assigned.
- 2-Acyl-sn-glycero-3-phosphoglycerol (n-C14:1) [periplasm] -> 2-Acyl-sn-glycero-3-phosphoglycerol (n-C14:1) [cytosol]. 2-Acyl-sn-glycero-3-phosphoglycerol (n-C14:1) transporter via facilitated diffusion (periplasm), no gene assigned.
- 2-Acyl-sn-glycero-3-phosphoglycerol (n-C16:0) [periplasm] -> 2-Acyl-sn-glycero-3-phosphoglycerol (n-C16:0) [cytosol]. 2-Acyl-sn-glycero-3-phosphoglycerol (n-C16:0) transporter via facilitated diffusion (periplasm), no gene assigned.
- 2-Acyl-sn-glycero-3-phosphoglycerol (n-C16:1) [periplasm] -> 2-Acyl-sn-glycero-3-phosphoglycerol (n-C16:1) [cytosol]. 2-Acyl-sn-glycero-3-phosphoglycerol (n-C16:1) transporter via facilitated diffusion (periplasm), no gene assigned.
- 2-Acyl-sn-glycero-3-phosphoglycerol (n-C18:0) [periplasm] -> 2-Acyl-sn-glycero-3-phosphoglycerol (n-C18:0) [cytosol]. 2-Acyl-sn-glycero-3-phosphoglycerol (n-C18:0) transporter via facilitated diffusion (periplasm), no gene assigned.
- 2-Acyl-sn-glycero-3-phosphoglycerol (n-C18:1) [periplasm] -> 2-Acyl-sn-glycero-3-phosphoglycerol (n-C18:1) [cytosol]. 2-Acyl-sn-glycero-3-phosphoglycerol (n-C18:1) transporter via facilitated diffusion (periplasm), no gene assigned.
- H+ [periplasm] + 2-Dehydro-D-gluconate [periplasm] -> H+ [cytosol] + 2-Dehydro-D-gluconate [cytosol]. 2DHGLCNkt tpp, no gene assigned.
- H+ [periplasm] + 3-Oxoadipate [periplasm] <-> H+ [cytosol] + 3-Oxoadipate [cytosol]. 3OXOADPt LPAREN pp RPAREN, encoded by WP_069378381.1.
- H+ [periplasm] + 4-Hydroxybenzaldehyde [periplasm] -> H+ [cytosol] + 4-Hydroxybenzaldehyde [cytosol]. 4-hydroxybenzoaldehyde transport in via proton symport  (periplasm), no gene assigned.
- H+ [periplasm] + 4-Hydroxyphenylacetate [periplasm] -> H+ [cytosol] + 4-Hydroxyphenylacetate [cytosol]. 4 hydroxyphenylacetate transport in via proton symport periplasm, encoded by WP_069378095.1.
- 5-Dehydro-D-gluconate [periplasm] + H+ [periplasm] <-> 5-Dehydro-D-gluconate [cytosol] + H+ [cytosol]. 5-Dehydro-D-gluconate transport via proton symport, reversible (periplasm), encoded by WP_069379879.1.
- Adenosine [periplasm] + H+ [periplasm] <-> Adenosine [cytosol] + H+ [cytosol]. Adenosine transport in via proton symport (periplasm), encoded by WP_069381966.1.
- 2-Oxoglutarate [periplasm] + H+ [periplasm] <-> 2-Oxoglutarate [cytosol] + H+ [cytosol]. 2-oxoglutarate reversible transport via symport (periplasm), encoded by WP_069378381.1 or WP_069382326.1.
- ATP [cytosol] + H2O [cytosol] + D-Alanyl-D-alanine [periplasm] -> ADP [cytosol] + D-Alanyl-D-alanine [cytosol] + H+ [cytosol] + Phosphate [cytosol]. D-alanyl-D-alanine (DalaDala) transport via ABC system (periplasm), no gene assigned.
- L-Arabinose [cytosol] + H+ [periplasm] -> H+ [cytosol] + L-Arabinose [periplasm]. L-arabinose transport via proton antiport (periplasm), encoded by WP_069380771.1.
- Arsenite [cytosol] + Sodium [periplasm] -> Sodium [cytosol] + Arsenite [periplasm]. Arsenite transporter via sodium antiport (periplasm), encoded by WP_069380593.1.
- L-Aspartate [periplasm] + H+ [periplasm] -> L-Aspartate [cytosol] + H+ [cytosol]. L-aspartate transport in via proton symport (periplasm), encoded by WP_069377511.1.
- H+ [periplasm] + Butanol [periplasm] <-> H+ [cytosol] + Butanol [cytosol]. Butanol transport via proton symport (periplasm), no gene assigned.
- H+ [periplasm] + Benzaldehyde [periplasm] -> H+ [cytosol] + Benzaldehyde [cytosol]. Benzaldehyde transport in via proton symport (periplasm), no gene assigned.
- CO2 [periplasm] <-> CO2 [cytosol]. CO2 transporter via diffusion (periplasm), spontaneous (no gene).
- P-Cresol [cytosol] + H+ [periplasm] -> H+ [cytosol] + P-Cresol [periplasm]. P-cresol transport out via proton antiport (periplasm), no gene assigned.
- L-Carnitine [periplasm] + H+ [periplasm] <-> L-Carnitine [cytosol] + H+ [cytosol]. L-carnitine outward transport (H+ antiport), encoded by WP_069378381.1.
- Cytidine [periplasm] + H+ [periplasm] <-> Cytidine [cytosol] + H+ [cytosol]. Cytidine transport in via proton symport (periplasm), encoded by WP_069381966.1.
- Deoxyadenosine [periplasm] + H+ [periplasm] -> Deoxyadenosine [cytosol] + H+ [cytosol]. Deoxyadenosine transport in via proton symport (periplasm), encoded by WP_069381966.1.
- D-Alanine [periplasm] + H+ [periplasm] -> D-Alanine [cytosol] + H+ [cytosol]. D-alanine transport in via proton symport (periplasm), no gene assigned.
- H+ [periplasm] + D Arabinose [cytosol] -> H+ [cytosol] + D Arabinose [periplasm]. D-arabinose transport via proton antiport (periplasm), encoded by WP_069380771.1 or WP_069380966.1.
- Deoxycytidine [periplasm] + H+ [periplasm] -> Deoxycytidine [cytosol] + H+ [cytosol]. Deoxycytidine transport in via proton symport (periplasm), encoded by WP_069381966.1.
- Deoxyguanosine [periplasm] + H+ [periplasm] -> Deoxyguanosine [cytosol] + H+ [cytosol]. Deoxyguanosine transport in via proton symport (periplasm), encoded by WP_069381966.1.
- Deoxyinosine [periplasm] + H+ [periplasm] -> Deoxyinosine [cytosol] + H+ [cytosol]. Deoxyinosine transport in via proton symport (periplasm), encoded by WP_069381966.1.
- Deoxyuridine [periplasm] + H+ [periplasm] -> Deoxyuridine [cytosol] + H+ [cytosol]. Deoxyuridine transport in via proton symport (periplasm), encoded by WP_069381966.1.
- Ethanol [periplasm] <-> Ethanol [cytosol]. Ethanol reversible transport via diffusion (periplasm), spontaneous (no gene).
- GTP [cytosol] + H2O [cytosol] + Fe2+ [periplasm] -> Fe2+ [cytosol] + GDP [cytosol] + H+ [cytosol] + Phosphate [cytosol]. Iron (II) transport via ABC system (GTP) (periplasm), encoded by WP_069378694.1.
- GTP [cytosol] + H2O [cytosol] + Fe3+ [periplasm] -> Fe3+ [cytosol] + GDP [cytosol] + H+ [cytosol] + Phosphate [cytosol]. Iron (III) transport via ABC system (GTP) (periplasm), encoded by WP_069378694.1.
- ATP [cytosol] + Enterochelin [cytosol] + H2O [cytosol] -> ADP [cytosol] + H+ [cytosol] + Phosphate [cytosol] + Enterochelin [periplasm]. Enterochelin transport2 via ABC system periplasm, encoded by WP_069378050.1.
- L-Fucose [periplasm] + H+ [periplasm] <-> L-Fucose [cytosol] + H+ [cytosol]. L-fucose transport via proton symport (periplasm), encoded by WP_069378582.1.
- ATP [cytosol] + H2O [cytosol] + Sn-Glycero-3-phosphoethanolamine [periplasm] -> ADP [cytosol] + Sn-Glycero-3-phosphoethanolamine [cytosol] + H+ [cytosol] + Phosphate [cytosol]. Sn-glycerol-3-phosphoethanolamine transport via ABC system (periplasm), no gene assigned.
- ATP [cytosol] + H2O [cytosol] + D-Galactose [periplasm] -> ADP [cytosol] + D-Galactose [cytosol] + H+ [cytosol] + Phosphate [cytosol]. D-galactose transport via ABC system (periplasm) (EC 3.6.3.17), no gene assigned.
- D-Galacturonate [periplasm] + H+ [periplasm] <-> D-Galacturonate [cytosol] + H+ [cytosol]. D-galacturonate transport via proton symport, reversible (periplasm), encoded by WP_069377448.1.
- D-Gluconate [periplasm] + H+ [periplasm] <-> D-Gluconate [cytosol] + H+ [cytosol]. D-gluconate transport via proton symport, reversible (periplasm), encoded by WP_069379879.1.
- D-Glucuronate [periplasm] + H+ [periplasm] <-> D-Glucuronate [cytosol] + H+ [cytosol]. D-glucuronate transport via proton symport, reversible (periplasm), encoded by WP_069377448.1.
- L-Glutamate [periplasm] + H+ [periplasm] <-> L-Glutamate [cytosol] + H+ [cytosol]. L-glutamate transport via proton symport, reversible (periplasm), encoded by WP_069377511.1.
- ATP [cytosol] + H2O [cytosol] + Glycerol 3-phosphate [periplasm] -> ADP [cytosol] + Glycerol 3-phosphate [cytosol] + H+ [cytosol] + Phosphate [cytosol]. Sn-Glycerol 3-phosphate transport via ABC system (periplasm) (EC 3.6.3.20), no gene assigned.
- Glycerol [cytosol] <-> Glycerol [periplasm]. Glycerol transport via channel (periplasm), spontaneous (no gene).
- Guanosine [periplasm] + H+ [periplasm] -> Guanosine [cytosol] + H+ [cytosol]. Guanosine transport in via proton symport (periplasm), encoded by WP_069381966.1.
- ATP [cytosol] + Reduced glutathione [cytosol] + H2O [cytosol] -> ADP [cytosol] + H+ [cytosol] + Phosphate [cytosol] + Reduced glutathione [periplasm]. Glutathione export via ABC system (cytoplasm to periplasm), encoded by WP_069378050.1.
- H2O [periplasm] <-> H2O [cytosol]. H2O transport via diffusion (periplasm), encoded by WP_069379708.1 (can also be spontaneous).
- H+ [periplasm] + L-Histidine [periplasm] <-> H+ [cytosol] + L-Histidine [cytosol]. L-histidine reversible transport via proton symport (periplasm), encoded by WP_069382228.1.
- H+ [periplasm] + L-Idonate [periplasm] <-> H+ [cytosol] + L-Idonate [cytosol]. L-idonate transport via proton symport, reversible (periplasm) (EC 3.6.3), encoded by WP_069379879.1.
- Myo-Inositol [periplasm] + Sodium [periplasm] -> Myo-Inositol [cytosol] + Sodium [cytosol]. Na+/myo-inositol symporter (periplasm), encoded by WP_069378037.1.
- H+ [periplasm] + Inosine [periplasm] <-> H+ [cytosol] + Inosine [cytosol]. Inosine transport in via proton symport (periplasm), encoded by WP_069381966.1.
- ATP [cytosol] + H2O [cytosol] + KDO(2)-lipid IV(A) [cytosol] -> ADP [cytosol] + H+ [cytosol] + Phosphate [cytosol] + KDO(2)-lipid IV(A) [periplasm]. KDO(2)-lipid IV A transport via ABC system (periplasm), encoded by WP_069377833.1 or WP_069379280.1.
- Lactose [cytosol] + H+ [periplasm] -> H+ [cytosol] + Lactose [periplasm]. Lactose transport via proton aniport (periplasm), encoded by WP_069380771.1.
- H+ [periplasm] + L-Leucine [periplasm] <-> H+ [cytosol] + L-Leucine [cytosol]. L-leucine reversible transport via proton symport (periplasm), no gene assigned.
- L-Lysine [cytosol] + H+ [periplasm] -> H+ [cytosol] + L-Lysine [periplasm]. L-lysine transport out via proton antiport (cytoplasm to periplasm), encoded by WP_069378384.1.
- H+ [periplasm] + L-Lyxose [periplasm] -> H+ [cytosol] + L-Lyxose [cytosol]. L-Lyxose transport via proton symport (periplasm), encoded by WP_069381260.1.
- Methanol [periplasm] <-> Methanol [cytosol]. Methanol reversible transport via diffusion (periplasm), spontaneous (no gene).
- ATP [cytosol] + H2O [cytosol] + L-Methionine [periplasm] -> ADP [cytosol] + H+ [cytosol] + L-Methionine [cytosol] + Phosphate [cytosol]. L-methionine transport via ABC system (periplasm), encoded by (WP_069380914.1 and WP_069380915.1) or (WP_069380913.1 and WP_069380914.1 and WP_069380915.1).
- H+ [periplasm] + Mn2+ [periplasm] -> H+ [cytosol] + Mn2+ [cytosol]. Manganese (Mn+2) transport in via proton symport (periplasm), encoded by WP_069380349.1.
- Potassium [cytosol] + Ammonium [periplasm] -> Ammonium [cytosol] + Potassium [periplasm]. Ammonium transport out via K+ antiport (periplasm), encoded by WP_069379927.1.
- Formate [cytosol] + Oxalate [periplasm] <-> Oxalate [cytosol] + Formate [periplasm]. Oxalate:Formate antiporter (periplasm), no gene assigned.
- ATP [cytosol] + H2O [cytosol] + 1,2-didodecanoyl-sn-glycerol 3-phosphate [cytosol] -> ADP [cytosol] + H+ [cytosol] + Phosphate [cytosol] + 1,2-didodecanoyl-sn-glycerol 3-phosphate [periplasm]. Phosphatidate transport via ABC system (n-C12:0, periplasm), encoded by WP_069377833.1 or WP_069379280.1.
- ATP [cytosol] + H2O [cytosol] + 1,2-ditetradecanoyl-sn-glycerol 3-phosphate [cytosol] -> ADP [cytosol] + H+ [cytosol] + Phosphate [cytosol] + 1,2-ditetradecanoyl-sn-glycerol 3-phosphate [periplasm]. Phosphatidate transport via ABC system (n-C14:0, periplasm), encoded by WP_069377833.1 or WP_069379280.1.
- ATP [cytosol] + H2O [cytosol] + 1,2-ditetradec-7-enoyl-sn-glycerol 3-phosphate [cytosol] -> ADP [cytosol] + H+ [cytosol] + Phosphate [cytosol] + 1,2-ditetradec-7-enoyl-sn-glycerol 3-phosphate [periplasm]. Phosphatidate transport via ABC system (n-C14:1, periplasm), encoded by WP_069377833.1 or WP_069379280.1.
- ATP [cytosol] + H2O [cytosol] + 1,2-dihexadecanoyl-sn-glycerol 3-phosphate [cytosol] -> ADP [cytosol] + H+ [cytosol] + Phosphate [cytosol] + 1,2-dihexadecanoyl-sn-glycerol 3-phosphate [periplasm]. Phosphatidate transport via ABC system (n-C16:0, periplasm), encoded by WP_069377833.1 or WP_069379280.1.
- ATP [cytosol] + H2O [cytosol] + 1,2-dihexadec-9-enoyl-sn-glycerol 3-phosphate [cytosol] -> ADP [cytosol] + H+ [cytosol] + Phosphate [cytosol] + 1,2-dihexadec-9-enoyl-sn-glycerol 3-phosphate [periplasm]. Phosphatidate transport via ABC system (n-C16:1, periplasm), encoded by WP_069377833.1 or WP_069379280.1.
- ATP [cytosol] + H2O [cytosol] + 1,2-dioctadecanoyl-sn-glycerol 3-phosphate [cytosol] -> ADP [cytosol] + H+ [cytosol] + Phosphate [cytosol] + 1,2-dioctadecanoyl-sn-glycerol 3-phosphate [periplasm]. Phosphatidate transport via ABC system (n-C18:0, periplasm), encoded by WP_069377833.1 or WP_069379280.1.
- ATP [cytosol] + H2O [cytosol] + 1,2-dioctadec-11-enoyl-sn-glycerol 3-phosphate [cytosol] -> ADP [cytosol] + H+ [cytosol] + Phosphate [cytosol] + 1,2-dioctadec-11-enoyl-sn-glycerol 3-phosphate [periplasm]. Phosphatidate transport via ABC system (n-C18:1, periplasm), encoded by WP_069377833.1 or WP_069379280.1.
- Sodium [periplasm] + Phenylacetic acid [periplasm] <-> Sodium [cytosol] + Phenylacetic acid [cytosol]. Phenylacetic acid transport via sodium symport MSF, no gene assigned.
- ATP [cytosol] + H2O [cytosol] + Phosphatidylethanolamine (didodecanoyl, n-C12:0) [cytosol] -> ADP [cytosol] + H+ [cytosol] + Phosphate [cytosol] + Phosphatidylethanolamine (didodecanoyl, n-C12:0) [periplasm]. Phosphatidylethanolamine transport via ABC system (n-C12:0, periplasm), encoded by WP_069377833.1 or WP_069379280.1 or WP_069379677.1.
- ATP [cytosol] + H2O [cytosol] + Phosphatidylethanolamine (ditetradecanoyl, n-C14:0) [cytosol] -> ADP [cytosol] + H+ [cytosol] + Phosphate [cytosol] + Phosphatidylethanolamine (ditetradecanoyl, n-C14:0) [periplasm]. Phosphatidylethanolamine transport via ABC system (n-C14:0, periplasm), encoded by WP_069377833.1 or WP_069379280.1.
- ATP [cytosol] + H2O [cytosol] + Phosphatidylethanolamine (ditetradec-7-enoyl, n-C14:1) [cytosol] -> ADP [cytosol] + H+ [cytosol] + Phosphate [cytosol] + Phosphatidylethanolamine (ditetradec-7-enoyl, n-C14:1) [periplasm]. Phosphatidylethanolamine transport via ABC system (n-C14:1, periplasm), encoded by WP_069377833.1 or WP_069379280.1.
- ATP [cytosol] + H2O [cytosol] + Phosphatidylethanolamine (dihexadecanoyl, n-C16:0) [cytosol] -> ADP [cytosol] + H+ [cytosol] + Phosphate [cytosol] + Phosphatidylethanolamine (dihexadecanoyl, n-C16:0) [periplasm]. Phosphatidylethanolamine transport via ABC system (n-C16:0, periplasm), encoded by WP_069377833.1 or WP_069379280.1 or WP_069379677.1.
- ATP [cytosol] + H2O [cytosol] + Phosphatidylethanolamine (dihexadec-9enoyl, n-C16:1) [cytosol] -> ADP [cytosol] + H+ [cytosol] + Phosphate [cytosol] + Phosphatidylethanolamine (dihexadec-9enoyl, n-C16:1) [periplasm]. Phosphatidylethanolamine transport via ABC system (n-C16:1, periplasm), encoded by WP_069377833.1 or WP_069379280.1 or WP_069379677.1.
- ATP [cytosol] + H2O [cytosol] + Phosphatidylethanolamine (dioctadecanoyl, n-C18:0) [cytosol] -> ADP [cytosol] + H+ [cytosol] + Phosphate [cytosol] + Phosphatidylethanolamine (dioctadecanoyl, n-C18:0) [periplasm]. Phosphatidylethanolamine transport via ABC system (n-C18:0, periplasm), encoded by WP_069377833.1 or WP_069379280.1 or WP_069379677.1.
- ATP [cytosol] + H2O [cytosol] + Phosphatidylethanolamine (dioctadec-11-enoyl, n-C18:1) [cytosol] -> ADP [cytosol] + H+ [cytosol] + Phosphate [cytosol] + Phosphatidylethanolamine (dioctadec-11-enoyl, n-C18:1) [periplasm]. Phosphatidylethanolamine transport via ABC system (n-C18:1, periplasm), encoded by WP_069377833.1 or WP_069379280.1 or WP_069379677.1.
- ATP [cytosol] + H2O [cytosol] + Phosphatidylglycerol (didodecanoyl, n-C12:0) [cytosol] -> ADP [cytosol] + H+ [cytosol] + Phosphate [cytosol] + Phosphatidylglycerol (didodecanoyl, n-C12:0) [periplasm]. Phosphatidylglycerol transport via ABC system (n-C12:0, periplasm), encoded by WP_069377833.1 or WP_069379280.1.
- ATP [cytosol] + H2O [cytosol] + Phosphatidylglycerol (ditetradecanoyl, n-C14:0) [cytosol] -> ADP [cytosol] + H+ [cytosol] + Phosphate [cytosol] + Phosphatidylglycerol (ditetradecanoyl, n-C14:0) [periplasm]. Phosphatidylglycerol transport via ABC system (n-C14:0, periplasm), encoded by WP_069377833.1 or WP_069379280.1.
- ATP [cytosol] + H2O [cytosol] + Phosphatidylglycerol (ditetradec-7-enoyl, n-C14:1) [cytosol] -> ADP [cytosol] + H+ [cytosol] + Phosphate [cytosol] + Phosphatidylglycerol (ditetradec-7-enoyl, n-C14:1) [periplasm]. Phosphatidylglycerol transport via ABC system (n-C14:1, periplasm), encoded by WP_069377833.1 or WP_069379280.1.
- ATP [cytosol] + H2O [cytosol] + Phosphatidylglycerol (dihexadecanoyl, n-C16:0) [cytosol] -> ADP [cytosol] + H+ [cytosol] + Phosphate [cytosol] + Phosphatidylglycerol (dihexadecanoyl, n-C16:0) [periplasm]. Phosphatidylglycerol transport via ABC system (n-C16:0, periplasm), encoded by WP_069377833.1 or WP_069379280.1.
- ATP [cytosol] + H2O [cytosol] + Phosphatidylglycerol (dihexadec-9-enoyl, n-C16:1) [cytosol] -> ADP [cytosol] + H+ [cytosol] + Phosphate [cytosol] + Phosphatidylglycerol (dihexadec-9-enoyl, n-C16:1) [periplasm]. Phosphatidylglycerol transport via ABC system (n-C16:1, periplasm), encoded by WP_069377833.1 or WP_069379280.1.
- ATP [cytosol] + H2O [cytosol] + Phosphatidylglycerol (dioctadecanoyl, n-C18:0) [cytosol] -> ADP [cytosol] + H+ [cytosol] + Phosphate [cytosol] + Phosphatidylglycerol (dioctadecanoyl, n-C18:0) [periplasm]. Phosphatidylglycerol transport via ABC system (n-C18:0, periplasm), encoded by WP_069377833.1 or WP_069379280.1.
- ATP [cytosol] + H2O [cytosol] + Phosphatidylglycerol (dioctadec-11-enoyl, n-C18:1) [cytosol] -> ADP [cytosol] + H+ [cytosol] + Phosphate [cytosol] + Phosphatidylglycerol (dioctadec-11-enoyl, n-C18:1) [periplasm]. Phosphatidylglycerol transport via ABC system (n-C18:1, periplasm), encoded by WP_069377833.1 or WP_069379280.1.
- ATP [cytosol] + H2O [cytosol] + Phosphatidylglycerophosphate (ditetradec-7-enoyl, n-C14:1) [cytosol] -> ADP [cytosol] + H+ [cytosol] + Phosphate [cytosol] + Phosphatidylglycerophosphate (ditetradec-7-enoyl, n-C14:1) [periplasm]. Phosphatidylglycerophosphate transport via ABC system (n-C14:1, periplasm), encoded by WP_069377833.1 or WP_069379280.1.
- ATP [cytosol] + H2O [cytosol] + Phosphatidylglycerophosphate (dihexadec-9-enoyl, n-C16:1) [cytosol] -> ADP [cytosol] + H+ [cytosol] + Phosphate [cytosol] + Phosphatidylglycerophosphate (dihexadec-9-enoyl, n-C16:1) [periplasm]. Phosphatidylglycerophosphate transport via ABC system (n-C16:1, periplasm), encoded by WP_069377833.1 or WP_069379280.1 or WP_069379677.1.
- ATP [cytosol] + H2O [cytosol] + Phosphatidylglycerophosphate (dioctadec-11-enoyl, n-C18:1) [cytosol] -> ADP [cytosol] + H+ [cytosol] + Phosphate [cytosol] + Phosphatidylglycerophosphate (dioctadec-11-enoyl, n-C18:1) [periplasm]. Phosphatidylglycerophosphate transport via ABC system (n-C18:1, periplasm), encoded by WP_069377833.1 or WP_069379280.1 or WP_069379677.1.
- ATP [cytosol] + H2O [cytosol] + Protoheme [cytosol] -> ADP [cytosol] + H+ [cytosol] + Phosphate [cytosol] + Protoheme [periplasm]. Protoheme transport via ABC system (periplasm) (EC 3.6.3.41), encoded by WP_069377812.1 and WP_069377829.1 and WP_069382244.1.
- H+ [periplasm] + L-Phenylalanine [periplasm] <-> H+ [cytosol] + L-Phenylalanine [cytosol]. L-phenylalanine reversible transport via proton symport (periplasm), encoded by WP_069382228.1 or WP_083252165.1.
- H2O [cytosol] + Diphosphate [cytosol] -> 2 Phosphate [cytosol] + H+ [periplasm]. Inorganic diphosphatase (one proton translocation) (periplasm) (EC 3.6.1.1), encoded by WP_069379866.1.
- Sodium [periplasm] + Propionate (n-C3:0) [periplasm] -> Sodium [cytosol] + Propionate (n-C3:0) [cytosol]. Na+/Propionate symporter (periplasm), no gene assigned.
- H+ [periplasm] + 1-Propanol [periplasm] -> H+ [cytosol] + 1-Propanol [cytosol]. Propanol transport in via proton symport (periplasm), no gene assigned.
- H+ [periplasm] + L-Proline [periplasm] <-> H+ [cytosol] + L-Proline [cytosol]. L-proline reversible transport via proton symport (periplasm), encoded by WP_069378381.1.
- H+ [periplasm] + L-Rhamnose [periplasm] -> H+ [cytosol] + L-Rhamnose [cytosol]. L-rhamnose transport via proton symport (periplasm), encoded by WP_069381260.1.
- ATP [cytosol] + H2O [cytosol] + Salmochelin-S4 [cytosol] -> ADP [cytosol] + H+ [cytosol] + Phosphate [cytosol] + Salmochelin-S4 [periplasm]. Salmochelin S4 transport via ABC system periplasm, encoded by WP_069378050.1.
- H+ [periplasm] + Shikimate [periplasm] -> H+ [cytosol] + Shikimate [cytosol]. Shikimate transport in via proton symport (periplasm), encoded by WP_069378381.1.
- D-tartrate [periplasm] <-> D-tartrate [cytosol]. D Tartrate facilitated transport periplasm, no gene assigned.
- H+ [periplasm] + Thymidine [periplasm] <-> H+ [cytosol] + Thymidine [cytosol]. Thymidine transport in via proton symport (periplasm), encoded by WP_069381966.1.
- H+ [periplasm] + L-Tryptophan [periplasm] <-> H+ [cytosol] + L-Tryptophan [cytosol]. L-tryptophan reversible transport via proton symport (periplasm), encoded by WP_069382228.1.
- H+ [periplasm] + L-Tyrosine [periplasm] <-> H+ [cytosol] + L-Tyrosine [cytosol]. L-tyrosine reversible transport via proton symport (periplasm), encoded by WP_069382228.1 or WP_083252165.1.
- H+ [periplasm] + 4-Hydroxybenzoate [periplasm] <-> 4-Hydroxybenzoate [cytosol] + H+ [cytosol]. UHBZ1t LPAREN pp RPAREN, no gene assigned.
- H+ [periplasm] + Uridine [periplasm] <-> H+ [cytosol] + Uridine [cytosol]. Uridine transport in via proton symport (periplasm), encoded by WP_069381966.1.
- H+ [periplasm] + L-Valine [periplasm] <-> H+ [cytosol] + L-Valine [cytosol]. L-valine reversible transport via proton symport (periplasm), no gene assigned.
- H+ [periplasm] + Xanthosine [periplasm] <-> H+ [cytosol] + Xanthosine [cytosol]. Xanthosine transport via proton symport (periplasm), encoded by WP_069381966.1.
- H+ [periplasm] + D-Xylose [periplasm] -> H+ [cytosol] + D-Xylose [cytosol]. D-xylose transport in via proton symport (periplasm), encoded by WP_069379047.1 or WP_069382699.1.
- H+ [periplasm] + Arsenate [periplasm] <-> Arsenate [cytosol] + H+ [cytosol]. Arsenate reversible transport via symport (periplasm), encoded by WP_069379320.1.
- Arsenate [cytosol] + Sodium [periplasm] -> Sodium [cytosol] + Arsenate [periplasm]. Arsenate transporter via sodium antiport (periplasm), encoded by WP_069380593.1.
- D-Carnitine [periplasm] + H+ [periplasm] <-> D-Carnitine [cytosol] + H+ [cytosol]. D-carnitine outward transport (H+ antiport), encoded by WP_069378381.1.
- D-Carnitine [cytosol] + L-Carnitine [periplasm] -> L-Carnitine [cytosol] + D-Carnitine [periplasm]. L-carnitine/D-carnitine antiporter (periplasm), no gene assigned.
- H+ [cytosol] + Indole [cytosol] -> H+ [periplasm] + Indole [periplasm]. Indole transport via proton symport, irreversible (periplasm), encoded by WP_069380655.1 or (WP_069378141.1 and WP_069380655.1) or (WP_069378141.1 and WP_069379672.1 and WP_069380655.1).
- H+ [periplasm] + Indole [periplasm] <-> H+ [cytosol] + Indole [cytosol]. Indole transport via proton symport, reversible (periplasm), no gene assigned.
- H+ [periplasm] + Melibiose [periplasm] -> H+ [cytosol] + Melibiose [cytosol]. Melibiose transport in via symport (periplasm), encoded by WP_069378957.1.
- Melibiose [cytosol] + H+ [periplasm] -> H+ [cytosol] + Melibiose [periplasm]. Melibiose transport in via antiport (periplasm), encoded by WP_069380771.1.
- L-Threonine [cytosol] + H+ [periplasm] -> H+ [cytosol] + L-Threonine [periplasm]. L-threonine efflux transport via proton antiport (periplasm), encoded by WP_069380824.1.
- H+ [periplasm] + L-Threonine [periplasm] <-> H+ [cytosol] + L-Threonine [cytosol]. L-threonine reversible transport via proton symport (periplasm), no gene assigned.

Genes: WP_069378381.1, WP_069378095.1, WP_069379879.1, WP_069381966.1, WP_069382326.1, WP_069380771.1, WP_069380593.1, WP_069379320.1, WP_069377511.1, WP_069380966.1, WP_069378694.1, WP_069378050.1, WP_069378582.1, WP_069377448.1, WP_069379708.1, WP_069382228.1, WP_069380655.1, WP_069378141.1, WP_069379672.1, WP_069378037.1, WP_069377833.1, WP_069379280.1, WP_069378384.1, WP_069381260.1, WP_069378957.1, WP_069380914.1, WP_069380915.1, WP_069380913.1, WP_069380349.1, WP_069379927.1, WP_069379677.1, WP_069377812.1, WP_069377829.1, WP_069382244.1, WP_083252165.1, WP_069379866.1, WP_069380824.1, WP_069379047.1, WP_069382699.1